Organism: Tripterygium wilfordii
Source: MapMan bin assignment (PLAZA 5.0)

Microtubule-destabilizing kinesin (2):
TWI60G1354, TWI63G0011

MAPKK-kinase (3):
TWI09G0549, TWI12G0225, TWI56G1161

MAPK-kinase (3):
TWI63G1088 TWI34G1899 TWI32G0436

MAP-kinase (9):
TWI14G0075 TWI59G1073 TWI23G0658 TWI79G0592 TWI15G0095 TWI63G0357 TWI31G1485 TWI79G1779 TWI38G2352

MapMan bin: Cell cycle organisation > cytokinesis > phragmoplast disassembly > NACK-PQR signalling pathway
Identifier: 13.4.4.1
Parent bin: Cell cycle organisation > cytokinesis > phragmoplast disassembly
Child terms with annotated genes: Cell cycle organisation > cytokinesis > phragmoplast disassembly > NACK-PQR signalling pathway > microtubule-destabilizing kinesin (NACK) (2); Cell cycle organisation > cytokinesis > phragmoplast disassembly > NACK-PQR signalling pathway > MAPKK-kinase (NPK/ANP) (3); Cell cycle organisation > cytokinesis > phragmoplast disassembly > NACK-PQR signalling pathway > MAPK-kinase (NQK/ANQ) (3); Cell cycle organisation > cytokinesis > phragmoplast disassembly > NACK-PQR signalling pathway > MAP-kinase (NRK/MPK) (9)
